One subsystem of AGORA2 Carnobacterium maltaromaticum ATCC 35586, a genome-scale metabolic model of Carnobacterium maltaromaticum ATCC 35586, version 2.01: 5 reactions and 5 genes.

reaction | equation | compartment | EC | gene rule | PMID
Dimethylallyltranstransferase | Dimethylallyl diphosphate + Isopentenyl diphosphate → Geranyl diphosphate + Diphosphate | cytosol | 2.5.1.1 | unknown gene and KQG_RS0114935 and unknown genes | -
Geranyltranstransferase | Geranyl diphosphate + Isopentenyl diphosphate → Farnesyl diphosphate + Diphosphate | cytosol | 2.5.1.10 | unknown gene and KQG_RS0114935 and unknown genes | -
Farnesyltranstransferase | Farnesyl diphosphate + Isopentenyl diphosphate → 2-trans,6-trans,10-trans-geranylgeranyl diphosphate(3-) + Diphosphate | cytosol | 2.5.1.29 | (KQG_RS0104425 or KQG_RS0107815) or KQG_RS0107820 | -
Farnesyltranstransferase (Trans, Trans, Cis-Geranylgeranyl Diphosphate-Generating) | Farnesyl diphosphate + Isopentenyl diphosphate → Diphosphate + trans,trans,cis-Geranylgeranyl diphosphate | cytosol | 2.5.1.- | KQG_RS0111285 | -
(R)-Mevalonate:NADP+ Oxidoreductase (Coa Acylating) | Coenzyme A + (R)-mevalonate + 2 Nicotinamide adenine dinucleotide phosphate ⇌ 2 proton + Hydroxymethylglutaryl-CoA + 2 Nicotinamide adenine dinucleotide phosphate - reduced | cytosol | 1.1.1.34 | - | -

Genes: KQG_RS0114935, KQG_RS0104425, KQG_RS0107815, KQG_RS0107820, KQG_RS0111285

Subsystem: Cholesterol metabolism